Organism: Homo sapiens

Predicted complexes listed under this subunit:
[this subunit], EMD [hu.MAP3]
[this subunit], SLC39A7 [hu.MAP3]
[this subunit], EMD, ALG8 [hu.MAP3]
ATP2A1, [this subunit], ITPR3 [Havugimana2012]
SLN, ATP2A1, [this subunit], PLN [CFinder, Compleat]
ESYT2, [this subunit], ABCD3, PTDSS1, SLC1A5 [hu.MAP2]

Subunit: ATP2A2